Organism: Pseudoalteromonas denitrificans DSM 6059. Proteins placed by automatic annotation (unreviewed entries).

Sub-pathway: (R)-pantoate from 3-methyl-2-oxobutanoate
Step 1 of 2: 3-methyl-2-oxobutanoate hydroxymethyltransferase (EC 2.1.2.11). Genes: panB (SAMN02745724_00194, A0A1I1E2W4)
  (6R)-5,10-methylene-5,6,7,8-tetrahydrofolate + 3-methyl-2-oxobutanoate + H2O = 2-dehydropantoate + (6S)-5,6,7,8-tetrahydrofolate [RHEA:11824]
Step 2 of 2: 2-dehydropantoate 2-reductase (EC 1.1.1.169). Genes: SAMN02745724_01653 (A0A1I1J4U4), SAMN02745724_04324 (A0A1I1RXZ9)
  (R)-pantoate + NADP(+) = 2-dehydropantoate + NADPH + H(+) [RHEA:16233]

Sub-pathway: (R)-pantothenate from (R)-pantoate and beta-alanine
Step 1 of 1: pantoate--beta-alanine ligase (AMP-forming) (EC 6.3.2.1). Genes: panC (SAMN02745724_00193, A0A1I1E2U5)
  (R)-pantoate + beta-alanine + ATP = (R)-pantothenate + AMP + diphosphate + H(+) [RHEA:10912]

Pathway: (R)-pantothenate biosynthesis (cofactor biosynthesis) in Pseudoalteromonas denitrificans DSM 6059.
